Phospholipase D signaling pathway - Carlito syrichta (Philippine tarsier)
KEGG pathway csyr04072
Organism: Carlito syrichta (Philippine tarsier) (Eukaryotes > Animals > Mammals > Primates)
Derived from the reference map by orthology, which does not show that the pathway is active here.
Class: Environmental Information Processing > Signal transduction

Interactions and regulation (reference wiring, genes placed by orthology)
  EGF activates EGFR group (EGFR, PDGFRA, PDGFRB, KIT, INSR).
  EGFR group activates GRB2, SHC1/SHC3/SHC4, GAB1/GAB2, PTPN11 and PIK3CD group (PIK3CD, PIK3CA, PIK3CB, PIK3R1, PIK3R3).
  SHC1/SHC3/SHC4 activates SOS1/SOS2.
  SOS1/SOS2 activates HRAS group (HRAS, KRAS, NRAS, MRAS, RRAS, RRAS2).
  HRAS group activates RALGDS.
  RALGDS activates RALA/RALB.
  RALA/RALB activates PLD1/PLD2.
  PLD1/PLD2 activates Phosphatidate.
  Phosphatidate activates MTOR, SPHK2/SPHK1, RAF1 and PIP5K1C/PIP5K1A/103257958 [PIP5K].
  RAF1 activates MAP2K1/103251709 [MAP2K2] by phosphorylation.
  MAP2K1/103251709 [MAP2K2] activates MAPK1/MAPK3 by phosphorylation.
  SPHK2/SPHK1 activates Sphingosine 1-phosphate.
  PIP5K1C/PIP5K1A/103257958 [PIP5K] activates 1-Phosphatidyl-D-myo-inositol 4,5-bisphosphate.
  1-Phosphatidyl-D-myo-inositol 4,5-bisphosphate activates PLD1/PLD2.
  GRB2 activates SOS1/SOS2.
  PTPN11 activates SOS1/SOS2.
  GAB1/GAB2 activates SOS1/SOS2.
  PIK3CD group activates Phosphatidylinositol-3,4,5-trisphosphate.
  Phosphatidylinositol-3,4,5-trisphosphate activates AKT1/AKT2/103254239 [AKT], ARF1/ARF6 and RHOA/103253660 [RHOA].
  AKT1/AKT2/103254239 [AKT] inhibits TSC1/TSC2 by phosphorylation.
  TSC1/TSC2 inhibits RHEB/103270389 [RHEB]/103272783 [RHEB].
  RHEB/103270389 [RHEB]/103272783 [RHEB] activates MTOR.
  RHOA/103253660 [RHOA] activates PLD1/PLD2.
  ARF1/ARF6 activates PLD1/PLD2.
  PDGFA group (PDGFA, PDGFB, PDGFC, PDGFD) activates EGFR group.
  KITLG activates EGFR group.
  PLCG1/PLCG2 activates D-myo-Inositol 1,4,5-trisphosphate and Diacylglycerol.
  Diacylglycerol activates PRKCA.
  PRKCA activates PLD1/PLD2.
  F2 activates AGTR1 group (AGTR1, GRM2, GRM4, GRM5, AVPR1A, AVPR1B, AVPR2, LPAR1, LPAR2, LPAR3, LPAR4, LPAR6, PTGFR, CXCR1, 103269071 [GRM1], 103272377 [GRM3], 103271836 [GRM8], 103276381 [CXCR2], 103276389 [CXCR2]).
  AGTR1 group indirectly activates PLCB1 group (PLCB1, PLCB4, PLCB2, PLCB3).
  AGTR1 group activates GNA12, GNA13 and 103251768 [GNAS]/103255823 [GNAS].
  GNA12 activates PTK2B.
  PTK2B activates RHOA/103253660 [RHOA].
  PLCB1 group activates Diacylglycerol.
  103251768 [GNAS]/103255823 [GNAS] activates ADCY2 group (ADCY2, ADCY3, ADCY4, ADCY5, ADCY6, ADCY7, ADCY8, ADCY9).
  ADCY2 group activates 3',5'-Cyclic AMP.
  3',5'-Cyclic AMP activates RAPGEF3/RAPGEF4.
  RAPGEF3/RAPGEF4 activates RRAS/RRAS2.
  RRAS/RRAS2 activates PLD1/PLD2.
  GNA13 activates PIK3CG/PIK3R6/PIK3R5.
  PIK3CG/PIK3R6/PIK3R5 activates Phosphatidylinositol-3,4,5-trisphosphate.
  Phosphatidylinositol-3,4,5-trisphosphate activates CYTH2 group (CYTH2, CYTH1, CYTH3, 103258900 [CYTH]).
  CYTH2 group activates ARF1.
  ARF1 activates PLD1/PLD2.
  AGT activates AGTR1 group.
  FCER1A/MS4A2/FCER1G activates FYN and SYK.
  FYN activates GAB2 by phosphorylation.
  GAB2 activates PIK3CD group.
  SYK activates GAB2 by phosphorylation.
  AVP activates AGTR1 group.
  Prostaglandin F2alpha activates AGTR1 group.
  1-Acyl-sn-glycerol 3-phosphate activates AGTR1 group.
  L-Glutamate activates AGTR1 group.
  CXCL8/103266387 [IL8] activates AGTR1 group.

Genes
  PIP5K1C (103252404): phosphatidylinositol 4-phosphate 5-kinase type-1 gamma [K00889; EC 2.7.1.68]
  103257958: phosphatidylinositol 4-phosphate 5-kinase type-1 beta-like [K00889; EC 2.7.1.68]
  PIP5K1A (103274333): phosphatidylinositol 4-phosphate 5-kinase type-1 alpha isoform X1 [K00889; EC 2.7.1.68]
  DGKG (103252521): diacylglycerol kinase gamma isoform X2 [K00901; EC 2.7.1.107]
  DGKI (103257307): diacylglycerol kinase iota [K00901; EC 2.7.1.107]
  DGKK (103257623): diacylglycerol kinase kappa [K00901; EC 2.7.1.107]
  103259561: LOW QUALITY PROTEIN: diacylglycerol kinase zeta-like [K00901; EC 2.7.1.107]
  DGKB (103261914): diacylglycerol kinase beta [K00901; EC 2.7.1.107]
  103263757: diacylglycerol kinase zeta [K00901; EC 2.7.1.107]
  DGKQ (103266396): diacylglycerol kinase theta [K00901; EC 2.7.1.107]
  DGKA (103266411): diacylglycerol kinase alpha isoform X2 [K00901; EC 2.7.1.107]
  DGKD (103267522): diacylglycerol kinase delta [K00901; EC 2.7.1.107]
  DGKH (103271261): diacylglycerol kinase eta isoform X1 [K00901; EC 2.7.1.107]
  DGKE (103274574): diacylglycerol kinase epsilon isoform X1 [K00901; EC 2.7.1.107]
  PIK3CD (103251553): phosphatidylinositol 4,5-bisphosphate 3-kinase catalytic subunit delta isoform isoform X1 [K00922; EC 2.7.1.153]
  PIK3CA (103266233): phosphatidylinositol 4,5-bisphosphate 3-kinase catalytic subunit alpha isoform [K00922; EC 2.7.1.153]
  PIK3CB (103276054): phosphatidylinositol 4,5-bisphosphate 3-kinase catalytic subunit beta isoform isoform X2 [K00922; EC 2.7.1.153]
  PLPP3 (103255088): phospholipid phosphatase 3 [K01080; EC 3.1.3.4, 3.1.3.113, 3.1.3.114, 3.1.3.115]
  PLPP1 (103268236): phospholipid phosphatase 1 [K01080; EC 3.1.3.4, 3.1.3.113, 3.1.3.114, 3.1.3.115]
  PLD1 (103263213): phospholipase D1 [K01115; EC 3.1.4.4]
  PLD2 (103276554): phospholipase D2 isoform X1 [K01115; EC 3.1.4.4]
  PLCG1 (103262907): 1-phosphatidylinositol 4,5-bisphosphate phosphodiesterase gamma-1 isoform X1 [K01116; EC 3.1.4.11]
  F2 (103267776): prothrombin isoform X1 [K01313; EC 3.4.21.5]
  103256625: dynamin-1 [K01528; EC 3.6.5.5]
  DNM3 (103273209): dynamin-3 isoform X2 [K01528; EC 3.6.5.5]
  PIK3R1 (103262537): phosphatidylinositol 3-kinase regulatory subunit alpha isoform X2 [K02649]
  PIK3R3 (103272136): phosphatidylinositol 3-kinase regulatory subunit gamma isoform X2 [K02649]
  PRKCA (103269994): protein kinase C alpha type [K02677; EC 2.7.11.13]
  HRAS (103250130): GTPase HRas isoform X1 [K02833]
  SOS1 (103270607): son of sevenless homolog 1 isoform X1 [K03099]
  SOS2 (103276422): son of sevenless homolog 2 isoform X2 [K03099]
  AGTR1 (103275580): type-1 angiotensin II receptor [K04166]
  CXCR1 (103276290): C-X-C chemokine receptor type 1 [K04175]
  AVPR1A (103276712): arginine vasopressin receptor 1A [K04226]
  AVPR1B (103256048): arginine vasopressin receptor 1B [K04227]
  AVPR2 (103274084): arginine vasopressin receptor 2 [K04228]
  PTGFR (103273880): prostaglandin F receptor [K04262]
  LPAR6 (103259271): lysophosphatidic acid receptor 6 [K04273]
  LPAR4 (103267801): lysophosphatidic acid receptor 4 [K04275]
  LPAR1 (103272585): lysophosphatidic acid receptor 1 [K04289]
  LPAR2 (103250826): lysophosphatidic acid receptor 2 [K04291]
  LPAR3 (103267191): lysophosphatidic acid receptor 3 [K04294]
  GNA12 (103254023): guanine nucleotide-binding protein subunit alpha-12 [K04346]
  RAPGEF4 (103267141): Rap guanine nucleotide exchange factor 4 [K04351]
  EGF (103267942): LOW QUALITY PROTEIN: pro-epidermal growth factor [K04357]
  PDGFA (103255351): platelet-derived growth factor subunit A [K04359]
  EGFR (103268107): epidermal growth factor receptor [K04361; EC 2.7.10.1]
  PDGFRA (103249185): platelet-derived growth factor receptor alpha [K04363; EC 2.7.10.1]
  GRB2 (103275922): growth factor receptor-bound protein 2 isoform X1 [K04364]
  RAF1 (103263745): RAF proto-oncogene serine/threonine-protein kinase isoform X3 [K04366; EC 2.7.11.1]
  MAP2K1 (103277453): dual specificity mitogen-activated protein kinase kinase 1 [K04368; EC 2.7.12.2]
  103251709: dual specificity mitogen-activated protein kinase kinase 2 [K04369; EC 2.7.12.2]
  MAPK1 (103265435): mitogen-activated protein kinase 1 isoform X1 [K04371; EC 2.7.11.24]
  MAPK3 (103274188): mitogen-activated protein kinase 3 [K04371; EC 2.7.11.24]
  103254239: RAC-gamma serine/threonine-protein kinase [K04456; EC 2.7.11.1]
  AKT1 (103257728): LOW QUALITY PROTEIN: RAC-alpha serine/threonine-protein kinase [K04456; EC 2.7.11.1]
  AKT2 (103263958): RAC-beta serine/threonine-protein kinase [K04456; EC 2.7.11.1]
  RHOA (103250976): transforming protein RhoA isoform X1 [K04513]
  103253660: transforming protein RhoA-like [K04513]
  INSR (103273081): insulin receptor isoform X1 [K04527; EC 2.7.10.1]
  103269071: metabotropic glutamate receptor 1 [K04603]
  GRM5 (103268803): metabotropic glutamate receptor 5 [K04604]
  GRM2 (103272514): metabotropic glutamate receptor 2 isoform X1 [K04605]
  103272377: metabotropic glutamate receptor 3 [K04606]
  GRM4 (103269239): metabotropic glutamate receptor 4 [K04607]
  103271836: metabotropic glutamate receptor 8 [K04610]
  103251768: neuroendocrine secretory protein 55 [K04632]
  103255823: guanine nucleotide-binding protein G(s) subunit alpha isoform X1 [K04632]
  GNA13 (103260636): guanine nucleotide-binding protein subunit alpha-13 [K04639]
  SPHK2 (103250049): sphingosine kinase 2 isoform X1 [K04718; EC 2.7.1.91]
  SPHK1 (103250647): sphingosine kinase 1 [K04718; EC 2.7.1.91]
  103276381: C-X-C chemokine receptor type 2-like [K05050]
  103276389: C-X-C chemokine receptor type 2-like [K05050]
  PDGFRB (103263367): platelet-derived growth factor receptor beta [K05089; EC 2.7.10.1]
  KIT (103249195): mast/stem cell growth factor receptor Kit [K05091; EC 2.7.10.1]
  AVP (103249367): arginine vasopressin [K05242]
  PDGFC (103265612): platelet-derived growth factor C isoform X1 [K05450]
  PDGFD (103267441): platelet-derived growth factor D [K05450]
  KITLG (103264766): KIT ligand [K05461]
  FYN (103261354): tyrosine-protein kinase Fyn [K05703; EC 2.7.10.2]
  SYK (103261598): tyrosine-protein kinase SYK isoform X1 [K05855; EC 2.7.10.2]
  PLCB1 (103257479): 1-phosphatidylinositol 4,5-bisphosphate phosphodiesterase beta-1 isoform X1 [K05858; EC 3.1.4.11]
  PLCB4 (103261218): 1-phosphatidylinositol 4,5-bisphosphate phosphodiesterase beta-4 isoform X1 [K05858; EC 3.1.4.11]
  PLCB2 (103272341): 1-phosphatidylinositol 4,5-bisphosphate phosphodiesterase beta-2 [K05858; EC 3.1.4.11]
  PLCB3 (103275147): 1-phosphatidylinositol 4,5-bisphosphate phosphodiesterase beta-3 [K05858; EC 3.1.4.11]
  PLCG2 (103267377): 1-phosphatidylinositol 4,5-bisphosphate phosphodiesterase gamma-2 [K05859; EC 3.1.4.11]
  PTK2B (103251411): protein-tyrosine kinase 2-beta isoform X1 [K05871; EC 2.7.10.2]
  SHC1 (103249998): SHC-transforming protein 1 isoform X1 [K06279]
  MTOR (103272291): serine/threonine-protein kinase mTOR [K07203; EC 2.7.11.1]
  TSC1 (103250930): hamartin isoform X1 [K07206]
  TSC2 (103250119): LOW QUALITY PROTEIN: tuberin [K07207]
  103270389: Ras homolog enriched in brain [K07208]
  103272783: Ras homolog enriched in brain [K07208]
  RHEB (103275306): GTP-binding protein Rheb [K07208]
  PTPN11 (103276181): tyrosine-protein phosphatase non-receptor type 11 [K07293; EC 3.1.3.48]
  KRAS (103263630): GTPase KRas isoform X2 [K07827]
  NRAS (103259236): GTPase NRas [K07828]
  RRAS (103249780): ras-related protein R-Ras [K07829]
  RRAS2 (103270410): ras-related protein R-Ras2 [K07830]
  MRAS (103251734): ras-related protein M-Ras [K07831]
  RALA (103257210): ras-related protein Ral-A [K07834]
  RALB (103259987): Ras-related protein Ral-B [K07835]
  ARF1 (103263932): ADP-ribosylation factor 1 [K07937]
  ARF6 (103268794): ADP-ribosylation factor 6 [K07941]
  FCER1G (103260253): high affinity immunoglobulin epsilon receptor subunit gamma [K07983]
  RAPGEF3 (103255783): Rap guanine nucleotide exchange factor 3 [K08014]
  ADCY2 (103252919): adenylate cyclase type 2 [K08042; EC 4.6.1.1]
  ADCY3 (103262642): adenylate cyclase type 3 [K08043; EC 4.6.1.1]
  ADCY4 (103272228): adenylate cyclase type 4 [K08044; EC 4.6.1.1]
  ADCY5 (103254816): adenylate cyclase type 5 [K08045; EC 4.6.1.1]
  ADCY6 (103273462): adenylate cyclase type 6 [K08046; EC 4.6.1.1]
  ADCY7 (103259338): adenylate cyclase type 7 [K08047; EC 4.6.1.1]
  ADCY8 (103267869): adenylate cyclase type 8 [K08048; EC 4.6.1.1]
  ADCY9 (103273680): adenylate cyclase type 9 [K08049; EC 4.6.1.1]
  FCER1A (103266955): high affinity immunoglobulin epsilon receptor subunit alpha [K08089]
  MS4A2 (103273286): high affinity immunoglobulin epsilon receptor subunit beta [K08090]
  GAB2 (103259304): GRB2-associated-binding protein 2 [K08091]
  RALGDS (103250925): ral guanine nucleotide dissociation stimulator [K08732]
  GAB1 (103258336): GRB2-associated-binding protein 1 [K09593]
  AGT (103276903): angiotensinogen [K09821]
  CXCL8 (103259317): interleukin-8 [K10030]
  103266387: interleukin 8 [K10030]
  AGPAT1 (103271309): 1-acyl-sn-glycerol-3-phosphate acyltransferase alpha isoform X3 [K13509; EC 2.3.1.51]
  103276388: 1-acyl-sn-glycerol-3-phosphate acyltransferase beta-like [K13509; EC 2.3.1.51]
  AGPAT3 (103259243): LOW QUALITY PROTEIN: 1-acyl-sn-glycerol-3-phosphate acyltransferase gamma [K13523; EC 2.3.1.51, 2.3.1.-]
  AGPAT4 (103262503): 1-acyl-sn-glycerol-3-phosphate acyltransferase delta [K13523; EC 2.3.1.51, 2.3.1.-]
  PLA2G4B (103249839): cytosolic phospholipase A2 beta [K16342; EC 3.1.1.4]
  103249868: cytosolic phospholipase A2 epsilon [K16342; EC 3.1.1.4]
  PLA2G4A (103254437): cytosolic phospholipase A2 [K16342; EC 3.1.1.4]
  PLA2G4C (103256271): cytosolic phospholipase A2 gamma [K16342; EC 3.1.1.4]
  PLA2G4F (103261862): cytosolic phospholipase A2 zeta [K16342; EC 3.1.1.4]
  PLA2G4D (103261901): cytosolic phospholipase A2 delta [K16342; EC 3.1.1.4]
  PDGFB (103250983): platelet-derived growth factor subunit B [K17386]
  SHC3 (103257751): SHC-transforming protein 3 [K17448]
  SHC4 (103272388): SHC-transforming protein 4 [K17449]
  103258900: cytohesin-4 [K18441]
  CYTH2 (103259189): cytohesin-2 isoform X1 [K18441]
  CYTH1 (103272925): cytohesin-1 [K18441]
  CYTH3 (103275515): cytohesin-3 isoform X1 [K18441]
  AGPAT5 (103269504): 1-acyl-sn-glycerol-3-phosphate acyltransferase epsilon isoform X1 [K19007; EC 2.3.1.51]
  PIK3CG (103252973): phosphatidylinositol 4,5-bisphosphate 3-kinase catalytic subunit gamma isoform [K21289; EC 2.7.1.153]
  PIK3R6 (103263464): phosphoinositide 3-kinase regulatory subunit 6 [K21290]
  PIK3R5 (103263465): phosphoinositide 3-kinase regulatory subunit 5 isoform X1 [K21290]
  103255975: dynamin-2 isoform X1 [K23484; EC 3.6.5.5]
